LPS lipid A biosynthesis in Streptomyces resistomycificus

Class: Bacterial outer membrane biogenesis. Proteins placed by automatic annotation (unreviewed entries).

Member: UDP-N-acetylglucosamine diphosphorylase (EC 2.7.7.23); glucosamine-1-phosphate N-acetyltransferase (EC 2.3.1.157). Genes: glmU (ADK37_38900, A0A0L8KSH5)
  N-acetyl-alpha-D-glucosamine 1-phosphate + UTP + H(+) = UDP-N-acetyl-alpha-D-glucosamine + diphosphate [RHEA:13509]
  alpha-D-glucosamine 1-phosphate + acetyl-CoA = N-acetyl-alpha-D-glucosamine 1-phosphate + CoA + H(+) [RHEA:13725]
